A KEGG organism pathway
Organism: Mycolicibacterium fallax (Prokaryotes > Bacteria > Actinomycetota > Mycolicibacterium)
Genes are placed on KEGG's reference pathway by orthology. The organism may not use every step.

## Reaction sequence 1
1. 3-Phospho-D-glycerate => 3-Phosphonooxypyruvate. 3-Phospho-D-glycerate + NAD+ <=> 3-Phosphonooxypyruvate + NADH + H+ (R01513, EC 1.1.1.95). Catalysed by D-3-phosphoglycerate dehydrogenase / 2-oxoglutarate reductase: serA (MFAL_02020).
2. 3-Phosphonooxypyruvate => O-Phospho-L-serine. O-Phospho-L-serine + 2-Oxoglutarate <=> 3-Phosphonooxypyruvate + L-Glutamate (R04173, EC 2.6.1.52). Catalysed by phosphoserine aminotransferase: serC (MFAL_36030).
3. O-Phospho-L-serine => L-Serine. O-Phospho-L-serine + H2O <=> L-Serine + Orthophosphate (R00582, EC 3.1.3.3). Catalysed by phosphoserine phosphatase: serB (MFAL_16000).

## Reaction sequence 2
1. 5-Amino-6-(1-D-ribitylamino)uracil => 5-Amino-5-(4-hydroxybenzyl)-6-(D-ribitylimino)-5,6-dihydrouracil. 5-Amino-6-(1-D-ribitylamino)uracil + L-Tyrosine + S-Adenosyl-L-methionine <=> 5-Amino-5-(4-hydroxybenzyl)-6-(D-ribitylimino)-5,6-dihydrouracil + Iminoglycine + L-Methionine + 5'-Deoxyadenosine (R12161, EC 2.5.1.147). Catalysed by FO synthase: fbiC (MFAL_38670).
2. 5-Amino-5-(4-hydroxybenzyl)-6-(D-ribitylimino)-5,6-dihydrouracil => 7,8-Didemethyl-8-hydroxy-5-deazariboflavin. 5-Amino-5-(4-hydroxybenzyl)-6-(D-ribitylimino)-5,6-dihydrouracil + S-Adenosyl-L-methionine <=> 7,8-Didemethyl-8-hydroxy-5-deazariboflavin + Ammonia + L-Methionine + 5'-Deoxyadenosine (R12162, EC 4.3.1.32). Catalysed by FO synthase: fbiC.
3. New starting compound: (2S)-2-Phospholactate => (2S)-Lactyl-2-diphospho-5'-guanosine. (2S)-2-Phospholactate + GTP <=> (2S)-Lactyl-2-diphospho-5'-guanosine + Diphosphate (R09397, EC 2.7.7.68). Catalysed by 2-phospho-L-lactate/phosphoenolpyruvate guanylyltransferase: cofC (MFAL_02200).
4. (2S)-Lactyl-2-diphospho-5'-guanosine + 7,8-Didemethyl-8-hydroxy-5-deazariboflavin => Coenzyme F420-0. 7,8-Didemethyl-8-hydroxy-5-deazariboflavin + (2S)-Lactyl-2-diphospho-5'-guanosine <=> Coenzyme F420-0 + GMP (R09398, EC 2.7.8.28). Catalysed by LPPG:FO 2-phospho-L-lactate transferase: cofD (MFAL_19170).
5. Coenzyme F420-0 => Coenzyme F420-1. Coenzyme F420-0 + GTP + L-Glutamate <=> Coenzyme F420-1 + GDP + Orthophosphate (R09399, EC 6.3.2.31). Catalysed by dehydro coenzyme F420 reductase / coenzyme F420-0:L-glutamate ligase / coenzyme F420-1:gamma-L-glutamate ligase: fbiB (MFAL_19180).
6. Coenzyme F420-1 => Coenzyme F420. Coenzyme F420-1 + GTP + L-Glutamate <=> Coenzyme F420 + GDP + Orthophosphate (R09400, EC 6.3.2.34). Catalysed by dehydro coenzyme F420 reductase / coenzyme F420-0:L-glutamate ligase / coenzyme F420-1:gamma-L-glutamate ligase: fbiB.

## Reaction sequence 3 (genes listed for only part of it)
1. D-Ribulose 5-phosphate + Formaldehyde => D-arabino-Hex-3-ulose 6-phosphate. Reaction R05338. No gene is listed for this step.
2. D-arabino-Hex-3-ulose 6-phosphate => D-Fructose 6-phosphate. Reaction R05339. No gene is listed for this step.
3. D-Fructose 6-phosphate => D-Fructose 1,6-bisphosphate. ATP + D-Fructose 6-phosphate <=> ADP + D-Fructose 1,6-bisphosphate (R00756, EC 2.7.1.11). Catalysed by 6-phosphofructokinase 1: MFAL_09740; 6-phosphofructokinase 2: pfkB (MFAL_19890).
4. D-Fructose 1,6-bisphosphate <=> D-Glyceraldehyde 3-phosphate. D-Fructose 1,6-bisphosphate <=> Glycerone phosphate + D-Glyceraldehyde 3-phosphate (R01068, EC 4.1.2.13). Catalysed by fructose-bisphosphate aldolase, class II: fbaA (MFAL_23400).

## Further reactions
* Glycine => L-Serine. 5,10-Methylenetetrahydrofolate + Glycine + H2O <=> Tetrahydrofolate + L-Serine (R00945, EC 2.1.2.1). Catalysed by glycine hydroxymethyltransferase: glyA (MFAL_37810).
* 2-Phospho-D-glycerate <=> Phosphoenolpyruvate. 2-Phospho-D-glycerate <=> Phosphoenolpyruvate + H2O (R00658, EC 4.2.1.11). Catalysed by enolase 1/2/3: eno (MFAL_37350).
* Phosphoenolpyruvate => Oxaloacetate. Orthophosphate + Oxaloacetate <=> H2O + Phosphoenolpyruvate + CO2 (R00345, EC 4.1.1.31). Catalysed by phosphoenolpyruvate carboxylase: ppc (MFAL_06190).
* Oxaloacetate => (S)-Malate. (S)-Malate + NAD+ <=> Oxaloacetate + NADH + H+ (R00342, EC 1.1.1.37). Catalysed by malate dehydrogenase: mdh (MFAL_19380).
* Acetate <=> Acetyl phosphate. ATP + Acetate <=> ADP + Acetyl phosphate (R00315, EC 2.7.2.1). Catalysed by acetate kinase: ackA (MFAL_23250).
* Acetyl phosphate <=> Acetyl-CoA. Acetyl-CoA + Orthophosphate <=> CoA + Acetyl phosphate (R00230, EC 2.3.1.8). Catalysed by phosphate acetyltransferase: pta (MFAL_23260).
* Acetate <=> Acetyl-CoA. ATP + Acetate + CoA <=> AMP + Diphosphate + Acetyl-CoA (R00235, EC 6.2.1.1). Catalysed by acetyl-CoA synthetase: MFAL_31440.
* (2R)-3-Sulfolactate => 3-Sulfopyruvate. (2R)-3-Sulfolactate + NAD+ <=> 3-Sulfopyruvate + NADH + H+ (R07136, EC 1.1.1.37). Catalysed by malate dehydrogenase: mdh.
* D-Fructose 1,6-bisphosphate => D-Fructose 6-phosphate. D-Fructose 1,6-bisphosphate + H2O <=> D-Fructose 6-phosphate + Orthophosphate (R00762, EC 3.1.3.11). Catalysed by fructose-1,6-bisphosphatase II: glpX (MFAL_37870).
* L-Serine => 5,10-Methylenetetrahydromethanopterin. L-Serine + 5,6,7,8-Tetrahydromethanopterin <=> 5,10-Methylenetetrahydromethanopterin + Glycine + H2O (R09099, EC 2.1.2.1). Catalysed by glycine hydroxymethyltransferase: glyA.
* 2-Phospho-D-glycerate <=> 3-Phospho-D-glycerate (R01518, EC 5.4.2.11). Catalysed by 2,3-bisphosphoglycerate-dependent phosphoglycerate mutase: gpmA (MFAL_22450).
* Phosphoenolpyruvate => Enolpyruvoyl-2-diphospho-5'-guanosine. Phosphoenolpyruvate + GTP <=> Enolpyruvoyl-2-diphospho-5'-guanosine + Diphosphate (R12646, EC 2.7.7.105). Catalysed by 2-phospho-L-lactate/phosphoenolpyruvate guanylyltransferase: cofC.
* Enolpyruvoyl-2-diphospho-5'-guanosine + 7,8-Didemethyl-8-hydroxy-5-deazariboflavin => Dehydro coenzyme F420-0. Enolpyruvoyl-2-diphospho-5'-guanosine + 7,8-Didemethyl-8-hydroxy-5-deazariboflavin <=> GMP + Dehydro coenzyme F420-0 (R12648, EC 2.7.8.28). Catalysed by LPPG:FO 2-phospho-L-lactate transferase: cofD.
* Dehydro coenzyme F420-0 => Coenzyme F420-0. Coenzyme F420-0 + FMN <=> Dehydro coenzyme F420-0 + Reduced FMN (R12720, EC 1.3.8.17). Catalysed by dehydro coenzyme F420 reductase / coenzyme F420-0:L-glutamate ligase / coenzyme F420-1:gamma-L-glutamate ligase: fbiB.
* Pyruvate => Phosphoenolpyruvate. ATP + Pyruvate + H2O <=> AMP + Phosphoenolpyruvate + Orthophosphate (R00199, EC 2.7.9.2). Catalysed by pyruvate, water dikinase: MFAL_19880.
* S-(Hydroxymethyl)glutathione => S-Formylglutathione. S-(Hydroxymethyl)glutathione + NAD+ <=> S-Formylglutathione + NADH + H+ (R06983, EC 1.1.1.284). Catalysed by S-(hydroxymethyl)glutathione dehydrogenase / alcohol dehydrogenase: MFAL_34210.

This pathway is Methane metabolism - Mycolicibacterium fallax.
KEGG pathway mfx00680
Class: Metabolism > Energy metabolism

## Modules complete in this genome
* Serine biosynthesis, glycerate-3P => serine (M00020)
